Pathway: Aminoacyl-tRNA biosynthesis - Opitutaceae bacterium TAV5
KEGG pathway obt00970
Organism: Opitutaceae bacterium TAV5 (Prokaryotes > Bacteria > Verrucomicrobiota > unclassified Opitutaceae)
Derived from the reference map by orthology, which does not show that the pathway is active here.
Class: Genetic Information Processing > Translation

Reactions:
* L-Tyrosine => L-Tyrosyl-tRNA(Tyr). ATP + L-Tyrosine + tRNA(Tyr) <=> AMP + Diphosphate + L-Tyrosyl-tRNA(Tyr) (R02918, EC 6.1.1.1). Catalysed by tyrosyl-tRNA synthetase: OPIT5_02745.
* L-Alanine => L-Alanyl-tRNA. ATP + L-Alanine + tRNA(Ala) <=> AMP + Diphosphate + L-Alanyl-tRNA (R03038, EC 6.1.1.7). Catalysed by alanyl-tRNA synthetase: OPIT5_21430.
* L-Arginine => L-Arginyl-tRNA(Arg). ATP + L-Arginine + tRNA(Arg) <=> AMP + Diphosphate + L-Arginyl-tRNA(Arg) (R03646, EC 6.1.1.19). Catalysed by arginyl-tRNA synthetase: OPIT5_01655.
* L-Asparaginyl-tRNA(Asn) => L-Aspartyl-tRNA(Asn). L-Asparaginyl-tRNA(Asn) + L-Glutamate + Orthophosphate + ADP <=> L-Aspartyl-tRNA(Asn) + L-Glutamine + ATP + H2O (R04212, EC 6.3.5.6). Catalysed by aspartyl-tRNA(Asn)/glutamyl-tRNA(Gln) amidotransferase subunit A: OPIT5_02645, OPIT5_10825; aspartyl-tRNA(Asn)/glutamyl-tRNA(Gln) amidotransferase subunit B: OPIT5_02650; aspartyl-tRNA(Asn)/glutamyl-tRNA(Gln) amidotransferase subunit C: gatC (OPIT5_02640).
* L-Cysteine => L-Cysteinyl-tRNA(Cys). ATP + L-Cysteine + tRNA(Cys) <=> AMP + Diphosphate + L-Cysteinyl-tRNA(Cys) (R03650, EC 6.1.1.16). Catalysed by cysteinyl-tRNA synthetase: OPIT5_02035, OPIT5_21265.
* L-Glutamine => Glutaminyl-tRNA. ATP + L-Glutamine + tRNA(Gln) <=> AMP + Diphosphate + Glutaminyl-tRNA (R03652, EC 6.1.1.18). Catalysed by glutaminyl-tRNA synthetase: OPIT5_00820.
* Glutaminyl-tRNA => L-Glutamyl-tRNA(Gln). Glutaminyl-tRNA + L-Glutamate + Orthophosphate + ADP <=> L-Glutamyl-tRNA(Gln) + L-Glutamine + ATP + H2O (R03905, EC 6.3.5.7). Catalysed by aspartyl-tRNA(Asn)/glutamyl-tRNA(Gln) amidotransferase subunit A: OPIT5_02645, OPIT5_10825; aspartyl-tRNA(Asn)/glutamyl-tRNA(Gln) amidotransferase subunit B: OPIT5_02650; aspartyl-tRNA(Asn)/glutamyl-tRNA(Gln) amidotransferase subunit C: gatC.
* Glycine => Glycyl-tRNA(Gly). ATP + Glycine + tRNA(Gly) <=> AMP + Diphosphate + Glycyl-tRNA(Gly) (R03654, EC 6.1.1.14). Catalysed by glycyl-tRNA synthetase: OPIT5_05555.
* L-Histidine => L-Histidyl-tRNA(His). ATP + L-Histidine + tRNA(His) <=> AMP + Diphosphate + L-Histidyl-tRNA(His) (R03655, EC 6.1.1.21). Catalysed by histidyl-tRNA synthetase: OPIT5_10445.
* L-Isoleucine => L-Isoleucyl-tRNA(Ile). ATP + L-Isoleucine + tRNA(Ile) <=> AMP + Diphosphate + L-Isoleucyl-tRNA(Ile) (R03656, EC 6.1.1.5). Catalysed by isoleucyl-tRNA synthetase: OPIT5_05595.
* L-Leucine => L-Leucyl-tRNA. ATP + L-Leucine + tRNA(Leu) <=> AMP + Diphosphate + L-Leucyl-tRNA (R03657, EC 6.1.1.4). Catalysed by leucyl-tRNA synthetase: OPIT5_17985.
* L-Lysine => L-Lysyl-tRNA. ATP + L-Lysine + tRNA(Lys) <=> AMP + Diphosphate + L-Lysyl-tRNA (R03658, EC 6.1.1.6). Catalysed by lysyl-tRNA synthetase, class II: lysS (OPIT5_14640).
* L-Methionine => L-Methionyl-tRNA. ATP + L-Methionine + tRNA(Met) <=> AMP + Diphosphate + L-Methionyl-tRNA (R03659, EC 6.1.1.10). Catalysed by methionyl-tRNA synthetase: OPIT5_19015.
* L-Methionyl-tRNA + 10-Formyltetrahydrofolate <=> Tetrahydrofolate + N-Formylmethionyl-tRNA (R03940, EC 2.1.2.9). Catalysed by methionyl-tRNA formyltransferase: OPIT5_24220.
* L-Phenylalanine => L-Phenylalanyl-tRNA(Phe). ATP + L-Phenylalanine + tRNA(Phe) <=> AMP + Diphosphate + L-Phenylalanyl-tRNA(Phe) (R03660, EC 6.1.1.20). Catalysed by phenylalanyl-tRNA synthetase alpha chain: pheS (OPIT5_02625); phenylalanyl-tRNA synthetase beta chain: OPIT5_02635.
* L-Proline => L-Prolyl-tRNA(Pro). ATP + L-Proline + tRNA(Pro) <=> AMP + Diphosphate + L-Prolyl-tRNA(Pro) (R03661, EC 6.1.1.15). Catalysed by prolyl-tRNA synthetase: OPIT5_06965.
* L-Serine => L-Seryl-tRNA(Ser). ATP + L-Serine + tRNA(Ser) <=> AMP + Diphosphate + L-Seryl-tRNA(Ser) (R03662, EC 6.1.1.11). Catalysed by seryl-tRNA synthetase: OPIT5_19570.
* L-Threonine => L-Threonyl-tRNA(Thr). ATP + L-Threonine + tRNA(Thr) <=> AMP + Diphosphate + L-Threonyl-tRNA(Thr) (R03663, EC 6.1.1.3). Catalysed by threonyl-tRNA synthetase: OPIT5_02005.
* L-Tryptophan => L-Tryptophanyl-tRNA(Trp). ATP + L-Tryptophan + tRNA(Trp) <=> AMP + Diphosphate + L-Tryptophanyl-tRNA(Trp) (R03664, EC 6.1.1.2). Catalysed by tryptophanyl-tRNA synthetase: OPIT5_17675.
* L-Valine => L-Valyl-tRNA(Val). ATP + L-Valine + tRNA(Val) <=> AMP + Diphosphate + L-Valyl-tRNA(Val) (R03665, EC 6.1.1.9). Catalysed by valyl-tRNA synthetase: OPIT5_23590.
* L-Aspartate => L-Aspartyl-tRNA(Asp). tRNA(Asp) + L-Aspartate + ATP <=> L-Aspartyl-tRNA(Asp) + Diphosphate + AMP (R05577, EC 6.1.1.12). Catalysed by aspartyl-tRNA synthetase: aspS (OPIT5_05350).
* L-Glutamate => L-Glutamyl-tRNA(Glu). tRNA(Glu) + L-Glutamate + ATP <=> L-Glutamyl-tRNA(Glu) + Diphosphate + AMP (R05578, EC 6.1.1.17). Catalysed by glutamyl-tRNA synthetase: OPIT5_21020, OPIT5_22905.
* L-Serine => L-Seryl-tRNA(Sec). ATP + L-Serine + tRNA(Sec) <=> AMP + Diphosphate + L-Seryl-tRNA(Sec) (R08218, EC 6.1.1.11). Catalysed by seryl-tRNA synthetase: OPIT5_19570.

Other genes on the map:
* OPIT5_07400: tRNA-Ala [K14218]
* OPIT5_09515: tRNA-Ala [K14218]
* OPIT5_20380: tRNA-Ala [K14218]
* OPIT5_06610: tRNA-Arg [K14219]
* OPIT5_12455: tRNA-Arg [K14219]
* OPIT5_22005: tRNA-Arg [K14219]
* OPIT5_28755: tRNA-Arg [K14219]
* OPIT5_27255: tRNA-Asn [K14220]
* OPIT5_30635: tRNA-Asp [K14221]
* OPIT5_00750: tRNA-Cys [K14222]
* OPIT5_03225: tRNA-Cys [K14222]
* OPIT5_06960: tRNA-Gln [K14223]
* OPIT5_17735: tRNA-Gln [K14223]
* OPIT5_03065: tRNA-Glu [K14224]
* OPIT5_30205: tRNA-Glu [K14224]
* OPIT5_16620: tRNA-Gly [K14225]
* OPIT5_22900: tRNA-Gly [K14225]
* OPIT5_30685: tRNA-Gly [K14225]
* OPIT5_16240: tRNA-His [K14226]
* OPIT5_09510: tRNA-Ile [K14227]
* OPIT5_02240: tRNA-Leu [K14228]
* OPIT5_06040: tRNA-Leu [K14228]
* OPIT5_16455: tRNA-Leu [K14228]
* OPIT5_26120: tRNA-Leu [K14228]
* OPIT5_27625: tRNA-Leu [K14228]
* OPIT5_01355: tRNA-Lys [K14229]
* OPIT5_06950: tRNA-Lys [K14229]
* OPIT5_03740: tRNA-Met [K14230]
* OPIT5_10735: tRNA-Met [K14230]
* OPIT5_23490: tRNA-Met [K14230]
* OPIT5_29870: tRNA-Met [K14230]
* OPIT5_29990: tRNA-Met [K14230]
* OPIT5_05400: tRNA-Phe [K14231]
* OPIT5_09790: tRNA-Pro [K14232]
* OPIT5_22550: tRNA-Pro [K14232]
* OPIT5_26775: tRNA-Pro [K14232]
* OPIT5_08815: tRNA-Ser [K14233]
* OPIT5_09390: tRNA-Ser [K14233]
* OPIT5_12710: tRNA-Ser [K14233]
* OPIT5_22045: tRNA-Ser [K14233]
* OPIT5_03705: tRNA-Thr [K14234]
* OPIT5_04940: tRNA-Thr [K14234]
* OPIT5_06955: tRNA-Thr [K14234]
* OPIT5_04930: tRNA-Trp [K14235]
* OPIT5_16615: tRNA-Tyr [K14236]
* OPIT5_03520: tRNA-Val [K14237]
* OPIT5_07345: tRNA-Val [K14237]
* OPIT5_30885: tRNA-Val [K14237]
